One subsystem of KBase model GCF_000014245.1, a genome-scale metabolic model of Chelativorans sp. BNC1: 13 reactions and 6 genes.
The model file names no subsystems; reactions are grouped by the subsystem or pathway that their identifiers have in BiGG, VMH, KEGG or MetaCyc, so a group may be only a fragment of its pathway.

- NADPH + H+ + 1-Hydroxy-2-methyl-2-butenyl 4-diphosphate -> H2O + NADP + DMAPP in the cytosol. dimethyallyl diphosphate:NADP+ oxidoreductase (EC 1.17.1.2), encoded by MESO_RS05470.
- Isopentenyldiphosphate <-> DMAPP in the cytosol. Isopentenyl-diphosphate delta3-delta2-isomerase (EC 5.3.3.2), encoded by MESO_RS00965.
- Isopentenyldiphosphate + DMAPP -> PPi + H+ + Geranyldiphosphate in the cytosol. Dimethylallyl-diphosphate:isopentenyl-diphosphate (EC 2.5.1.1), encoded by MESO_RS19135.
- Isopentenyldiphosphate + Geranyldiphosphate -> PPi + H+ + Farnesyldiphosphate in the cytosol. Geranyl-diphosphate:isopentenyl-diphosphate geranyltrans-transferase (EC 2.5.1.10), encoded by MESO_RS19135.
- 8 Isopentenyldiphosphate + Farnesyldiphosphate <-> 8 PPi + 8 H+ + Bactoprenyl diphosphate in the cytosol. Undecaprenyl diphosphate synthase (EC 2.5.1.31), encoded by MESO_RS08780.
- 3 Isopentenyldiphosphate + Farnesyldiphosphate -> 3 PPi + 3 H+ + all-trans-Hexaprenyl diphosphate in the cytosol. (2E,6E)-farnesyl-diphosphate:isopentenyl-diphosphate farnesyltranstransferase (adding 3 isopentenyl units) (EC 2.5.1.83), no gene assigned.
- NADH + H+ + 1-Hydroxy-2-methyl-2-butenyl 4-diphosphate -> H2O + NAD + DMAPP in the cytosol. 1-hydroxy-2-methyl-2-(E)-butenyl 4-diphosphate reductase (dmpp) (EC 1.17.1.2), encoded by MESO_RS05470.
- NADH + H+ + 1-Hydroxy-2-methyl-2-butenyl 4-diphosphate -> H2O + NAD + Isopentenyldiphosphate in the cytosol. isopentenyl-diphosphate:NAD+ oxidoreductase (EC 1.17.1.2), encoded by MESO_RS05470.
- NADPH + H+ + 1-Hydroxy-2-methyl-2-butenyl 4-diphosphate -> H2O + NADP + Isopentenyldiphosphate in the cytosol. isopentenyl-diphosphate:NAD(P)+ oxidoreductase (EC 1.17.1.2), encoded by MESO_RS05470.
- NADPH + H+ + 1-deoxy-D-xylulose5-phosphate -> NADP + 2-C-methyl-D-erythritol4-phosphate in the cytosol. 1-Deoxy-D-xylulose-5-phosphate isomeroreductase (EC 1.1.1.267), no gene assigned.
- CTP + 2-C-methyl-D-erythritol4-phosphate <-> PPi + 4--cytidine5-diphospho-2-C-methyl-D-erythritol in the cytosol. CTP: 2-C-Methyl-D-erythritol 4-phosphate cytidylyltransferase (EC 2.7.7.60), encoded by MESO_RS09975.
- ATP + 4--cytidine5-diphospho-2-C-methyl-D-erythritol <-> ADP + H+ + 2-phospho-4--cytidine5-diphospho-2-C-methyl-D-erythritol in the cytosol. ATP:4-(Cytidine 5'-diphospho)-2-C-methyl-D-erythritol 2-phosphotransferase (EC 2.7.1.148), encoded by MESO_RS05265.
- 2-phospho-4--cytidine5-diphospho-2-C-methyl-D-erythritol <-> CMP + 2-C-methyl-D-erythritol2-4-cyclodiphosphate in the cytosol. 2-Phospho-4-(cytidine 5'-diphospho)-2-C-methyl-D-erythritol CMP-lyase (cyclizing) (EC 4.6.1.12), encoded by MESO_RS09975.

Subsystem: Terpenoid backbone biosynthesis